Galactose metabolism - Zobellia laminariae
KEGG pathway zla00052
Organism: Zobellia laminariae (Prokaryotes > Bacteria > Bacteroidota > Zobellia)
Genes are placed on KEGG's reference pathway by orthology. The organism may not use every step.
Only part of this genome's gene assignments is listed here.
Class: Metabolism > Carbohydrate metabolism

## Galactose degradation, Leloir pathway, galactose => alpha-D-glucose-1P (module M00632, partly present)
1. D-Galactose <=> alpha-D-Galactose (R10619, EC 5.1.3.3). Catalysed by aldose 1-epimerase: Q5W13_14695, Q5W13_17955, Q5W13_22350.
2. alpha-D-Galactose => alpha-D-Galactose 1-phosphate. ATP + alpha-D-Galactose <=> ADP + alpha-D-Galactose 1-phosphate (R01092, EC 2.7.1.6). Catalysed by galactokinase: galK (Q5W13_16285).
3. alpha-D-Galactose 1-phosphate + UDP-glucose <=> UDP-alpha-D-galactose + D-Glucose 1-phosphate. Reaction R00955.
4. UDP-alpha-D-galactose <=> UDP-glucose. UDP-glucose <=> UDP-alpha-D-galactose (R00291, EC 5.1.3.2). Catalysed by UDP-glucose 4-epimerase: Q5W13_09910, galE (Q5W13_11545).

## Further reactions
* D-Galactonate => 2-Dehydro-3-deoxy-D-galactonate. D-Galactonate <=> 2-Dehydro-3-deoxy-D-galactonate + H2O (R03033, EC 4.2.1.6). Catalysed by galactonate dehydratase: dgoD (Q5W13_02660), Q5W13_16200, Q5W13_18020.
* D-Tagatose 6-phosphate <=> D-Tagatose 1,6-bisphosphate. D-Tagatose 6-phosphate + ATP <=> D-Tagatose 1,6-bisphosphate + ADP (R03236, EC 2.7.1.11). Catalysed by 6-phosphofructokinase 1: Q5W13_09785; 6-phosphofructokinase 2: Q5W13_01405; ATP-dependent phosphofructokinase / diphosphate-dependent phosphofructokinase: Q5W13_12985.
* D-Tagatose 6-phosphate <=> D-Tagatose 1,6-bisphosphate. CTP + D-Tagatose 6-phosphate <=> CDP + D-Tagatose 1,6-bisphosphate (R03237, EC 2.7.1.11). Catalysed by 6-phosphofructokinase 1: Q5W13_09785; 6-phosphofructokinase 2: Q5W13_01405.
* D-Tagatose 6-phosphate <=> D-Tagatose 1,6-bisphosphate. UTP + D-Tagatose 6-phosphate <=> UDP + D-Tagatose 1,6-bisphosphate (R03238, EC 2.7.1.11). Catalysed by 6-phosphofructokinase 1: Q5W13_09785; 6-phosphofructokinase 2: Q5W13_01405.
* D-Tagatose 6-phosphate <=> D-Tagatose 1,6-bisphosphate. ITP + D-Tagatose 6-phosphate <=> IDP + D-Tagatose 1,6-bisphosphate (R03239, EC 2.7.1.11). Catalysed by 6-phosphofructokinase 1: Q5W13_09785; 6-phosphofructokinase 2: Q5W13_01405.
* D-Galactose <=> D-Tagatose (R13545, EC 5.3.1.4). Catalysed by L-arabinose isomerase: araA (Q5W13_09935).
* Lactose => alpha-D-Glucose + D-Galactose. Lactose + H2O <=> alpha-D-Glucose + D-Galactose (R01678, EC 3.2.1.23). Catalysed by beta-galactosidase: Q5W13_09455, Q5W13_17965, Q5W13_20075, Q5W13_24395, Q5W13_24445.
* alpha-D-Glucose <=> alpha-D-Glucose 6-phosphate. ATP + alpha-D-Glucose <=> ADP + alpha-D-Glucose 6-phosphate (R01786, EC 2.7.1.2). Catalysed by glucokinase: glk (Q5W13_01415).
* Galactan => D-Galactose. Galactan + H2O <=> D-Galactose + Galactan (R01105, EC 3.2.1.23). Catalysed by beta-galactosidase: Q5W13_09455, Q5W13_17965, Q5W13_20075, Q5W13_24395, Q5W13_24445.
* alpha-D-Galactosyl-(1->3)-1D-myo-inositol <=> D-Galactose + myo-Inositol. alpha-D-Galactosyl-(1->3)-1D-myo-inositol + H2O <=> myo-Inositol + D-Galactose (R01194, EC 3.2.1.22). Catalysed by alpha-galactosidase: Q5W13_06710.
* Raffinose => Sucrose. Raffinose + H2O <=> D-Galactose + Sucrose (R01103, EC 3.2.1.22). Catalysed by alpha-galactosidase: Q5W13_06710.
* Sucrose => D-Glucose + D-Fructose. Sucrose + H2O <=> D-Fructose + D-Glucose (R00801, EC 3.2.1.10, 3.2.1.20). Catalysed by oligo-1,6-glucosidase: Q5W13_02365; alpha-glucosidase: Q5W13_00085, Q5W13_01040.
* Melibiose => D-Galactose + D-Glucose. Melibiose + H2O <=> D-Galactose + D-Glucose (R01101, EC 3.2.1.22). Catalysed by alpha-galactosidase: Q5W13_06710.
* Stachyose => D-Galactose + Raffinose. Stachyose + H2O <=> Raffinose + D-Galactose (R03634, EC 3.2.1.22). Catalysed by alpha-galactosidase: Q5W13_06710.
* D-Gal alpha 1->6D-Gal alpha 1->6D-Glucose => Melibiose + D-Galactose. D-Gal alpha 1->6D-Gal alpha 1->6D-Glucose + H2O <=> D-Galactose + Melibiose (R05549, EC 3.2.1.22). Catalysed by alpha-galactosidase: Q5W13_06710.
* D-Glucose 1-phosphate <=> alpha-D-Glucose 6-phosphate (R00959, EC 5.4.2.2). Catalysed by phosphoglucomutase: Q5W13_16775.
* 3-beta-D-Galactosyl-sn-glycerol <=> Glycerol + D-Galactose. 3-beta-D-Galactosyl-sn-glycerol + H2O <=> D-Galactose + Glycerol (R01104, EC 3.2.1.22). Catalysed by alpha-galactosidase: Q5W13_06710.
* Epimelibiose <=> D-Mannose + D-Galactose. Epimelibiose + H2O <=> D-Mannose + D-Galactose (R01329, EC 3.2.1.22). Catalysed by alpha-galactosidase: Q5W13_06710.
* Melibiitol <=> D-Sorbitol + D-Galactose. Melibiitol + H2O <=> D-Sorbitol + D-Galactose (R02926, EC 3.2.1.22). Catalysed by alpha-galactosidase: Q5W13_06710.
